Arginine biosynthesis in Sinomonas atrocyanea KCTC 3377

Genome GCF_001577305.1 (Actinomycetota); 12 of 12 orthologous groups present.

- ArgA, N-acetylglutamate synthase (COG1246; EC 2.3.1.1): SA2016_RS01425 (WP_066494557.1, 182 aa), SA2016_RS17820 (WP_066500722.1, 486 aa)
- ArgJ, Glutamate N-acetyltransferase (ornithine transacetylase) (COG1364; EC 2.3.1.1;EC 2.3.1.35): SA2016_RS08510 (WP_066497309.1, 388 aa)
- ArgB, N-acetylglutamate kinase (COG0548; EC 2.7.2.8): SA2016_RS08515 (WP_066497310.1, 321 aa)
- ArgC, N-acetyl-gamma-glutamylphosphate reductase (COG0002; EC 1.2.1.38): SA2016_RS08505 (WP_066497308.1, 354 aa)
- ArgD, Acetylornithine aminotransferase (COG0160; EC 2.6.1.11): SA2016_RS00435 (WP_066494224.1, 440 aa), SA2016_RS15590 (WP_066499803.1, 452 aa), SA2016_RS17655 (WP_066500656.1, 456 aa)
- ArgD, Acetylornithine aminotransferase (COG4992; EC 2.6.1.11;EC 2.6.1.17): SA2016_RS08520 (WP_066497311.1, 439 aa)
- ArgE, Acetylornithine deacetylase (COG0624; EC 3.5.1.16): SA2016_RS08560 (WP_066497324.1, 459 aa), SA2016_RS10025 (WP_066497718.1, 440 aa), SA2016_RS10345 (WP_066497822.1, 468 aa), SA2016_RS13565 (WP_066498989.1, 384 aa), SA2016_RS17710 (WP_229710839.1, 397 aa), SA2016_RS22000 (WP_066498019.1, 387 aa)
- CarA, Carbamoylphosphate synthase small subunit (COG0505; EC 6.3.5.5): SA2016_RS10640 (WP_066502338.1, 386 aa)
- CarB, Carbamoylphosphate synthase large subunit (COG0458; EC 6.3.5.5): SA2016_RS10635 (WP_066497909.1, 1106 aa)
- ArgF, Ornithine carbamoyltransferase (COG0078; EC 2.1.3.3): SA2016_RS08525 (WP_066497312.1, 323 aa)
- ArgG, Argininosuccinate synthase (COG0137; EC 6.3.4.5): SA2016_RS08565 (WP_066497327.1, 401 aa)
- ArgH, Argininosuccinate lyase (COG0165; EC 4.3.2.1): SA2016_RS08570 (WP_066497328.1, 478 aa)
